Galactose metabolism in Oceanicola litoreus DSM 29440
Subsystem of EMBL GEMs Oceanicola litoreus DSM 29440, a genome-scale metabolic model of Oceanicola litoreus DSM 29440. It holds 4 reactions and 1 gene.
The model file names no subsystems; reactions are grouped by the subsystem or pathway that their identifiers have in BiGG, VMH, KEGG or MetaCyc, so a group may be only a fragment of its pathway.

reaction | equation | compartment | EC | gene rule | PMID
GALT: Galactose 1 phosphate uridylyltransferase | Alpha-D-Galactose 1-phosphate + H+ + UTP <-> Diphosphate + UDPgalactose | cytosol | 2.7.7.64 | - | -
RAFGH: Raffinose galactohydrolase | H2O + Raffinose -> D-Galactose + Sucrose | cytosol | 3.2.1.22 | WP_074256320.1 | -
GLCAASE3: Beta-glucuronidase (tryptophanyl) | H2O + Tryptophanyl-beta-D-glucuronide -> D-Glucuronate + H+ + L-Tryptophan | cytosol | - | - | -
GLCURT: Glucuronosyltransferase (tryptophanyl) | L-Tryptophan + UDP-D-glucuronate <-> UDP + Tryptophanyl-beta-D-glucuronide | cytosol | - | - | -